Pathway: Lysosome - Cyclobacterium xiamenense
KEGG pathway cxi04142
Organism: Cyclobacterium xiamenense (Prokaryotes > Bacteria > Bacteroidota > Cyclobacterium)
Projected from a reference pathway through KEGG orthologs, so not all of it need apply to this organism.
Only part of this genome's gene assignments is listed here.
Class: Cellular Processes > Transport and catabolism

Lysosomes are membrane-delimited organelles in animal cells serving as the cell's main digestive compartment to which all sorts of macromolecules are delivered for degradation. They contain more than 40 hydrolases in an acidic environment (pH of about 5). After synthesis in the ER, lysosomal enzymes are decorated with mannose-6-phosphate residues, which are recognized by mannose-6-phosphate receptors in the trans-Golgi network. They are packaged into clathrin-coated vesicles and are transported to late endosomes. Substances for digestion are acquired by the lysosomes via a series of processes including endocytosis, phagocytosis, and autophagy.

Genes
uidA (ABWH99_02740): beta-glucuronidase [K01195; EC 3.2.1.31]
